Lysine degradation - Collimonas fungivorans
KEGG pathway cfu00310
Organism: Collimonas fungivorans (Prokaryotes > Bacteria > Betaproteobacteria > Collimonas)
The steps and any description are KEGG's general ones. This genome's genes are matched to them by orthology.
Class: Metabolism > Amino acid metabolism

[Reactions]
- 5-Oxopentanoate <=> Glutarate. 5-Oxopentanoate + NAD+ + H2O <=> Glutarate + NADH + H+ (R02401, EC 1.2.1.20). Catalysed by succinate-semialdehyde dehydrogenase / glutarate-semialdehyde dehydrogenase: gabD2 (CFU_4378), gabD (CFU_0313).
- Glutaryl-CoA => Crotonoyl-CoA. Glutaryl-CoA + Electron-transferring flavoprotein <=> Crotonoyl-CoA + Reduced electron-transferring flavoprotein + CO2 (R02488, EC 1.3.8.6). Catalysed by glutaryl-CoA dehydrogenase: gcdH (CFU_2597).
- Crotonoyl-CoA => (S)-3-Hydroxybutanoyl-CoA. (S)-3-Hydroxybutanoyl-CoA <=> Crotonoyl-CoA + H2O (R03026, EC 4.2.1.17). Catalysed by enoyl-CoA hydratase: paaF (CFU_0708); 3-hydroxyacyl-CoA dehydrogenase / enoyl-CoA hydratase / 3-hydroxybutyryl-CoA epimerase: fadB2 (CFU_1211).
- (S)-3-Hydroxybutanoyl-CoA <=> Acetoacetyl-CoA. (S)-3-Hydroxybutanoyl-CoA + NAD+ <=> Acetoacetyl-CoA + NADH + H+ (R01975, EC 1.1.1.35). Catalysed by 3-hydroxyacyl-CoA dehydrogenase / enoyl-CoA hydratase / 3-hydroxybutyryl-CoA epimerase: fadB2.
- Acetoacetyl-CoA => Acetyl-CoA. 2 Acetyl-CoA <=> CoA + Acetoacetyl-CoA (R00238, EC 2.3.1.9). Catalysed by acetyl-CoA C-acetyltransferase: fadA2 (CFU_4265), CFU_3460, bktB (CFU_0489), CFU_1212.
- L-Lysine <=> D-Lysine (R00460, EC 5.1.1.10). Catalysed by amino-acid racemase: CFU_3166.
- Delta1-Piperideine-2-carboxylate => L-Pipecolate. L-Pipecolate + NADP+ <=> Delta1-Piperideine-2-carboxylate + NADPH + H+ (R02203, EC 1.5.1.1). Catalysed by 1-piperideine-2-carboxylate/1-pyrroline-2-carboxylate reductase [NAD(P)H]: CFU_3543.
- L-2-Aminoadipate 6-semialdehyde <=> L-2-Aminoadipate (R13037). Catalysed by L-aminoadipate-semialdehyde dehydrogenase: CFU_3809.
- [Dihydrolipoyllysine-residue succinyltransferase] S-glutaryldihydrolipoyllysine => Glutaryl-CoA. Glutaryl-CoA + Enzyme N6-(dihydrolipoyl)lysine <=> CoA + [Dihydrolipoyllysine-residue succinyltransferase] S-glutaryldihydrolipoyllysine (R02571, EC 2.3.1.61). Catalysed by 2-oxoglutarate dehydrogenase E2 component (dihydrolipoamide succinyltransferase): sucB (CFU_1753).
- Enzyme N6-(dihydrolipoyl)lysine => Enzyme N6-(lipoyl)lysine. Enzyme N6-(dihydrolipoyl)lysine + NAD+ <=> Enzyme N6-(lipoyl)lysine + NADH + H+ (R07618, EC 1.8.1.4). Catalysed by dihydrolipoyl dehydrogenase: odhL (CFU_1754), lpd (CFU_3556).
- D-Lysine <=> 6-Amino-2-oxohexanoate. D-Lysine + 2-Oxo acid <=> 6-Amino-2-oxohexanoate + D-Amino acid (R02851, EC 2.6.1.21). Catalysed by D-alanine transaminase: CFU_4197.
- Delta1-Piperideine-2-carboxylate => L-Pipecolate. L-Pipecolate + NAD+ <=> Delta1-Piperideine-2-carboxylate + NADH + H+ (R02201, EC 1.5.1.1). Catalysed by 1-piperideine-2-carboxylate/1-pyrroline-2-carboxylate reductase [NAD(P)H]: CFU_3543.
- 4-Trimethylammoniobutanal => 4-Trimethylammoniobutanoate. 4-Trimethylammoniobutanal + NAD+ + H2O <=> 4-Trimethylammoniobutanoate + NADH + H+ (R03283, EC 1.2.1.3). Catalysed by aldehyde dehydrogenase (NAD+): CFU_2195, alkH (CFU_2272), CFU_0325.
